Riboflavin biosynthesis in Bailinhaonella thermotolerans

Class: Cofactor biosynthesis. Proteins placed by automatic annotation (unreviewed entries).

Sub-pathway: 2-hydroxy-3-oxobutyl phosphate from D-ribulose 5-phosphate
Step 1 of 1: 3,4-dihydroxy-2-butanone-4-phosphate synthase (EC 4.1.99.12); GTP cyclohydrolase II (EC 3.5.4.25). Genes: ribBA (D5H75_20045, A0A3A4AZW7)
  D-ribulose 5-phosphate = (2S)-2-hydroxy-3-oxobutyl phosphate + formate + H(+) [RHEA:18457]
  GTP + 4 H2O = 2,5-diamino-6-hydroxy-4-(5-phosphoribosylamino)-pyrimidine + formate + 2 phosphate + 3 H(+) [RHEA:23704]

Sub-pathway: 5-amino-6-(D-ribitylamino)uracil from GTP
Step 2 of 4: diaminohydroxyphosphoribosylaminopyrimidine deaminase (EC 3.5.4.26); 5-amino-6-(5-phosphoribosylamino)uracil reductase (EC 1.1.1.193). Genes: ribD (D5H75_20060, A0A3A4B1Q8)
  2,5-diamino-6-hydroxy-4-(5-phosphoribosylamino)-pyrimidine + H2O + H(+) = 5-amino-6-(5-phospho-D-ribosylamino)uracil + NH4(+) [RHEA:21868]
  5-amino-6-(5-phospho-D-ribitylamino)uracil + NADP(+) = 5-amino-6-(5-phospho-D-ribosylamino)uracil + NADPH + H(+) [RHEA:17845]

Sub-pathway: riboflavin from 2-hydroxy-3-oxobutyl phosphate and 5-amino-6-(D-ribitylamino)uracil
Step 1 of 2: 6,7-dimethyl-8-ribityllumazine synthase (EC 2.5.1.78). Genes: ribH (D5H75_20040, A0A3A4ANU2)
  (2S)-2-hydroxy-3-oxobutyl phosphate + 5-amino-6-(D-ribitylamino)uracil = 6,7-dimethyl-8-(1-D-ribityl)lumazine + phosphate + 2 H2O + H(+) [RHEA:26152]
